Predicted complex DOLPP1-RGR-SELENBP1-SPTLC3 and others
Organism: Homo sapiens
Complex Portal accession: CPX-22635

Components:
RGR (RPE-retinal G protein-coupled receptor, UniProt P47804)
SELENBP1 (Methanethiol oxidase, UniProt Q13228)
TRMT5 (tRNA (guanine(37)-N(1))-methyltransferase, UniProt Q32P41)
DOLPP1 (Dolichyldiphosphatase 1, UniProt Q86YN1)
SPTLC3 (Serine palmitoyltransferase 3, UniProt Q9NUV7)

hu.MAP: huMAP3_11920.1
Evidence: machine learning method evidence used in automatic assertion (ECO:0008004)